Gluconeogenesis in Pseudomonas kribbensis

Class: Carbohydrate biosynthesis. Proteins placed by automatic annotation (unreviewed entries).

Member: pyruvate, water dikinase (EC 2.7.9.2). Genes: DLD99_09700 (A0A345RN69)
  pyruvate + ATP + H2O = phosphoenolpyruvate + AMP + phosphate + 2 H(+) [RHEA:11364]
Member: glucose-6-phosphate isomerase (EC 5.3.1.9). Genes: pgi (DLD99_24490, A0A345RW34)
  alpha-D-glucose 6-phosphate = beta-D-fructose 6-phosphate [RHEA:11816]
Member: triose-phosphate isomerase (EC 5.3.1.1). Genes: tpiA (DLD99_04235, A0A345RK89)
  D-glyceraldehyde 3-phosphate = dihydroxyacetone phosphate [RHEA:18585]
Member: phosphoenolpyruvate carboxykinase (ATP) (EC 4.1.1.49). Genes: pckA (DLD99_01370, A0A345RIR2)
  oxaloacetate + ATP = phosphoenolpyruvate + ADP + CO2 [RHEA:18617]
